Carbohydrate metabolism > starch metabolism > degradation > hydrolysis and phosphorolysis > amylase activities > alpha amylase *(AMY1/2/3)
Solanum tuberosum, MapMan bin assignment (Mercator4 v7, UniTato)

Identifier: 3.2.3.3.1.1
Parent bin: Carbohydrate metabolism > starch metabolism > degradation > hydrolysis and phosphorolysis > amylase activities

Genes assigned to this bin (5):
- Soltu.DM.02G009320
- Soltu.DM.03G013410
- Soltu.DM.04G033700
- Soltu.DM.04G037250
- Soltu.DM.05G006330
